EMBL GEMs Zymomonas mobilis subsp pomaceae ATCC 29192: Anaplerotic Reactions
Organism: Zymomonas mobilis subsp pomaceae ATCC 29192
4 reactions and 6 genes.
The model file names no subsystems; reactions are grouped by the subsystem or pathway that their identifiers have in BiGG, VMH, KEGG or MetaCyc, so a group may be only a fragment of its pathway.

reaction | equation | compartment | EC | gene rule | PMID
ME1: Malic enzyme (NAD) | L-Malate + NAD+ → CO2 + NADH + Pyruvate | cytosol | 1.1.1.39 | WP_013934481.1 | -
PPA: Inorganic diphosphatase | H2O + Diphosphate → H+ + 2 Phosphate | cytosol | 3.6.1.1 | WP_013933497.1 or WP_013933594.1 or WP_013934100.1 or WP_013934867.1 | -
PPA2: Inorganic triphosphatase | H2O + Inorganic triphosphate → H+ + Phosphate + Diphosphate | cytosol | 3.6.1.25 | WP_013933594.1 or WP_013934100.1 | -
PPC: Phosphoenolpyruvate carboxylase | CO2 + H2O + Phosphoenolpyruvate → H+ + Oxaloacetate + Phosphate | cytosol | 4.1.1.31 | WP_013934877.1 | -

Genes: WP_013934481.1, WP_013933497.1, WP_013933594.1, WP_013934100.1, WP_013934867.1, WP_013934877.1